A KEGG organism pathway
Organism: Pieris rapae (cabbage white) (Eukaryotes > Animals > Insects > Lepidoptera)
The steps and any description are KEGG's general ones. This genome's genes are matched to them by orthology.

## Reaction sequence 1
(1) Palmitoyl-CoA => trans-Hexadec-2-enoyl-CoA. Palmitoyl-CoA + FAD <=> trans-Hexadec-2-enoyl-CoA + FADH2 (R01279, EC 1.3.3.6, 1.3.8.7, 1.3.8.9). Catalysed by acyl-CoA oxidase: 111000787, 111000825, 111000831, 111000832, 110997393, Acox3 (110997399); acyl-CoA dehydrogenase: Mcad (111000704); very long chain acyl-CoA dehydrogenase: Acadvl (110996061).
(2) trans-Hexadec-2-enoyl-CoA <=> (S)-3-Hydroxyhexadecanoyl-CoA. (S)-3-Hydroxyhexadecanoyl-CoA <=> trans-Hexadec-2-enoyl-CoA + H2O (R04738, EC 4.2.1.17). Catalysed by enoyl-CoA hydratase: Echs1 (110994734); enoyl-CoA hydratase / long-chain 3-hydroxyacyl-CoA dehydrogenase: Mtpalpha (110999633).
(3) (S)-3-Hydroxyhexadecanoyl-CoA <=> 3-Oxopalmitoyl-CoA. (S)-3-Hydroxyhexadecanoyl-CoA + NAD+ <=> 3-Oxopalmitoyl-CoA + NADH + H+ (R04737, EC 1.1.1.211, 1.1.1.35). Catalysed by 3-hydroxyacyl-CoA dehydrogenase: 110999114, 110999115; enoyl-CoA hydratase / long-chain 3-hydroxyacyl-CoA dehydrogenase: Mtpalpha.
(4) 3-Oxopalmitoyl-CoA <=> Tetradecanoyl-CoA + Acetyl-CoA. Tetradecanoyl-CoA + Acetyl-CoA <=> CoA + 3-Oxopalmitoyl-CoA (R03991, EC 2.3.1.16). Catalysed by acetyl-CoA acyltransferase 2: yip2 (111000172), 111000181, 111000183; acetyl-CoA acyltransferase: Mtpbeta (111000376).
(5) Tetradecanoyl-CoA => trans-Tetradec-2-enoyl-CoA. Tetradecanoyl-CoA + FAD <=> trans-Tetradec-2-enoyl-CoA + FADH2 (R03990, EC 1.3.3.6, 1.3.8.7, 1.3.8.9). Catalysed by acyl-CoA oxidase: 111000787, 111000825, 111000831, 111000832, 110997393, Acox3; acyl-CoA dehydrogenase: Mcad; very long chain acyl-CoA dehydrogenase: Acadvl.
(6) trans-Tetradec-2-enoyl-CoA <=> (S)-3-Hydroxytetradecanoyl-CoA. (S)-3-Hydroxytetradecanoyl-CoA <=> trans-Tetradec-2-enoyl-CoA + H2O (R04740, EC 4.2.1.17). Catalysed by enoyl-CoA hydratase: Echs1; enoyl-CoA hydratase / long-chain 3-hydroxyacyl-CoA dehydrogenase: Mtpalpha.
(7) (S)-3-Hydroxytetradecanoyl-CoA <=> 3-Oxotetradecanoyl-CoA. (S)-3-Hydroxytetradecanoyl-CoA + NAD+ <=> 3-Oxotetradecanoyl-CoA + NADH (R04739, EC 1.1.1.211, 1.1.1.35). Catalysed by 3-hydroxyacyl-CoA dehydrogenase: 110999114, 110999115; enoyl-CoA hydratase / long-chain 3-hydroxyacyl-CoA dehydrogenase: Mtpalpha.
(8) 3-Oxotetradecanoyl-CoA <=> Lauroyl-CoA + Acetyl-CoA. Lauroyl-CoA + Acetyl-CoA <=> CoA + 3-Oxotetradecanoyl-CoA (R03858, EC 2.3.1.16). Catalysed by acetyl-CoA acyltransferase 2: yip2, 111000181, 111000183; acetyl-CoA acyltransferase: Mtpbeta.
(9) Lauroyl-CoA => 2-trans-Dodecenoyl-CoA. Lauroyl-CoA + FAD <=> 2-trans-Dodecenoyl-CoA + FADH2 (R03857, EC 1.3.3.6, 1.3.8.7). Catalysed by acyl-CoA oxidase: 111000787, 111000825, 111000831, 111000832, 110997393, Acox3; acyl-CoA dehydrogenase: Mcad.
(10) 2-trans-Dodecenoyl-CoA <=> (S)-3-Hydroxydodecanoyl-CoA. (S)-3-Hydroxydodecanoyl-CoA <=> 2-trans-Dodecenoyl-CoA + H2O (R04170, EC 4.2.1.17). Catalysed by enoyl-CoA hydratase: Echs1; enoyl-CoA hydratase / long-chain 3-hydroxyacyl-CoA dehydrogenase: Mtpalpha.
(11) (S)-3-Hydroxydodecanoyl-CoA <=> 3-Oxododecanoyl-CoA. (S)-3-Hydroxydodecanoyl-CoA + NAD+ <=> 3-Oxododecanoyl-CoA + NADH + H+ (R04741, EC 1.1.1.211, 1.1.1.35). Catalysed by 3-hydroxyacyl-CoA dehydrogenase: 110999114, 110999115; enoyl-CoA hydratase / long-chain 3-hydroxyacyl-CoA dehydrogenase: Mtpalpha.
(12) 3-Oxododecanoyl-CoA <=> Decanoyl-CoA + Acetyl-CoA. Decanoyl-CoA + Acetyl-CoA <=> CoA + 3-Oxododecanoyl-CoA (R04742, EC 2.3.1.16). Catalysed by acetyl-CoA acyltransferase 2: yip2, 111000181, 111000183; acetyl-CoA acyltransferase: Mtpbeta.
(13) Decanoyl-CoA => trans-Dec-2-enoyl-CoA. Decanoyl-CoA + FAD <=> trans-Dec-2-enoyl-CoA + FADH2 (R04754, EC 1.3.3.6, 1.3.8.7). Catalysed by acyl-CoA oxidase: 111000787, 111000825, 111000831, 111000832, 110997393, Acox3; acyl-CoA dehydrogenase: Mcad.
(14) trans-Dec-2-enoyl-CoA <=> (S)-Hydroxydecanoyl-CoA. (S)-Hydroxydecanoyl-CoA <=> trans-Dec-2-enoyl-CoA + H2O (R04744, EC 4.2.1.17). Catalysed by enoyl-CoA hydratase: Echs1; enoyl-CoA hydratase / long-chain 3-hydroxyacyl-CoA dehydrogenase: Mtpalpha.
(15) (S)-Hydroxydecanoyl-CoA <=> 3-Oxodecanoyl-CoA. (S)-Hydroxydecanoyl-CoA + NAD+ <=> 3-Oxodecanoyl-CoA + NADH + H+ (R04743, EC 1.1.1.211, 1.1.1.35). Catalysed by 3-hydroxyacyl-CoA dehydrogenase: 110999114, 110999115; enoyl-CoA hydratase / long-chain 3-hydroxyacyl-CoA dehydrogenase: Mtpalpha.
(16) 3-Oxodecanoyl-CoA <=> Octanoyl-CoA + Acetyl-CoA. Octanoyl-CoA + Acetyl-CoA <=> CoA + 3-Oxodecanoyl-CoA (R03778, EC 2.3.1.16). Catalysed by acetyl-CoA acyltransferase 2: yip2, 111000181, 111000183; acetyl-CoA acyltransferase: Mtpbeta.
(17) Octanoyl-CoA => trans-Oct-2-enoyl-CoA. Octanoyl-CoA + FAD <=> trans-Oct-2-enoyl-CoA + FADH2 (R03777, EC 1.3.3.6, 1.3.8.7). Catalysed by acyl-CoA oxidase: 111000787, 111000825, 111000831, 111000832, 110997393, Acox3; acyl-CoA dehydrogenase: Mcad.
(18) trans-Oct-2-enoyl-CoA <=> (S)-3-Hydroxyoctanoyl-CoA. (S)-3-Hydroxyoctanoyl-CoA <=> trans-Oct-2-enoyl-CoA + H2O (R04746, EC 4.2.1.17). Catalysed by enoyl-CoA hydratase: Echs1; enoyl-CoA hydratase / long-chain 3-hydroxyacyl-CoA dehydrogenase: Mtpalpha.
(19) (S)-3-Hydroxyoctanoyl-CoA <=> 3-Oxooctanoyl-CoA. (S)-3-Hydroxyoctanoyl-CoA + NAD+ <=> 3-Oxooctanoyl-CoA + NADH + H+ (R04745, EC 1.1.1.211, 1.1.1.35). Catalysed by 3-hydroxyacyl-CoA dehydrogenase: 110999114, 110999115; enoyl-CoA hydratase / long-chain 3-hydroxyacyl-CoA dehydrogenase: Mtpalpha.
(20) 3-Oxooctanoyl-CoA <=> Hexanoyl-CoA + Acetyl-CoA. Hexanoyl-CoA + Acetyl-CoA <=> CoA + 3-Oxooctanoyl-CoA (R04747, EC 2.3.1.16). Catalysed by acetyl-CoA acyltransferase 2: yip2, 111000181, 111000183; acetyl-CoA acyltransferase: Mtpbeta.
(21) Hexanoyl-CoA => trans-Hex-2-enoyl-CoA. Hexanoyl-CoA + FAD <=> trans-Hex-2-enoyl-CoA + FADH2 (R04751, EC 1.3.3.6, 1.3.8.1, 1.3.8.5, 1.3.8.7). Catalysed by acyl-CoA oxidase: 111000787, 111000825, 111000831, 111000832, 110997393, Acox3; butyryl-CoA dehydrogenase: Arc42 (110991435); acyl-CoA dehydrogenase: Mcad; short-chain 2-methylacyl-CoA dehydrogenase: Acade (111002788).
(22) trans-Hex-2-enoyl-CoA <=> (S)-Hydroxyhexanoyl-CoA. (S)-Hydroxyhexanoyl-CoA <=> trans-Hex-2-enoyl-CoA + H2O (R04749, EC 4.2.1.17). Catalysed by enoyl-CoA hydratase: Echs1; enoyl-CoA hydratase / long-chain 3-hydroxyacyl-CoA dehydrogenase: Mtpalpha.
(23) (S)-Hydroxyhexanoyl-CoA <=> 3-Oxohexanoyl-CoA. (S)-Hydroxyhexanoyl-CoA + NAD+ <=> 3-Oxohexanoyl-CoA + NADH + H+ (R04748, EC 1.1.1.211, 1.1.1.35). Catalysed by 3-hydroxyacyl-CoA dehydrogenase: 110999114, 110999115; enoyl-CoA hydratase / long-chain 3-hydroxyacyl-CoA dehydrogenase: Mtpalpha.
(24) 3-Oxohexanoyl-CoA <=> Butanoyl-CoA + Acetyl-CoA. Acetyl-CoA + Butanoyl-CoA <=> CoA + 3-Oxohexanoyl-CoA (R01177, EC 2.3.1.16, 2.3.1.9). Catalysed by acetyl-CoA C-acetyltransferase: 110998281, Acat1 (110999309); acetyl-CoA acyltransferase 2: yip2, 111000181, 111000183; acetyl-CoA acyltransferase: Mtpbeta.
(25) Butanoyl-CoA => Crotonoyl-CoA. Butanoyl-CoA + FAD <=> FADH2 + Crotonoyl-CoA (R01175, EC 1.3.3.6, 1.3.8.1, 1.3.8.7). Catalysed by acyl-CoA oxidase: 111000787, 111000825, 111000831, 111000832, 110997393, Acox3; butyryl-CoA dehydrogenase: Arc42; acyl-CoA dehydrogenase: Mcad; short-chain 2-methylacyl-CoA dehydrogenase: Acade.
(26) Crotonoyl-CoA <=> (S)-3-Hydroxybutanoyl-CoA. (S)-3-Hydroxybutanoyl-CoA <=> Crotonoyl-CoA + H2O (R03026, EC 4.2.1.17). Catalysed by enoyl-CoA hydratase: Echs1; enoyl-CoA hydratase / long-chain 3-hydroxyacyl-CoA dehydrogenase: Mtpalpha.
(27) (S)-3-Hydroxybutanoyl-CoA <=> Acetoacetyl-CoA. (S)-3-Hydroxybutanoyl-CoA + NAD+ <=> Acetoacetyl-CoA + NADH + H+ (R01975, EC 1.1.1.35). Catalysed by 3-hydroxyacyl-CoA dehydrogenase: 110999114, 110999115.
(28) Acetoacetyl-CoA <=> Acetyl-CoA. 2 Acetyl-CoA <=> CoA + Acetoacetyl-CoA (R00238, EC 2.3.1.16, 2.3.1.9). Catalysed by acetyl-CoA C-acetyltransferase: 110998281, Acat1; acetyl-CoA acyltransferase 2: yip2, 111000181, 111000183; acetyl-CoA acyltransferase: Mtpbeta.

## Further reactions
* Hexadecanoic acid <=> Palmitoyl-CoA. ATP + Hexadecanoic acid + CoA <=> AMP + Palmitoyl-CoA + Diphosphate (R01280, EC 6.2.1.3). Catalysed by long-chain-fatty-acid---CoA ligase: 110996661, Acsl (110997829); long-chain-fatty-acid---CoA ligase: 110995786.
* L-Palmitoylcarnitine => Palmitoyl-CoA. Palmitoyl-CoA + L-Carnitine <=> CoA + L-Palmitoylcarnitine (R01923, EC 2.3.1.21). Catalysed by carnitine O-palmitoyltransferase 1, liver isoform: whd (110999281); carnitine O-palmitoyltransferase 2: CPT2 (110992241).
* Glutaryl-CoA => Crotonoyl-CoA. Glutaryl-CoA + FAD <=> FADH2 + Crotonoyl-CoA + CO2 (R02487, EC 1.3.8.6). Catalysed by glutaryl-CoA dehydrogenase: 111003423.
* cis,cis-3,6-Dodecadienoyl-CoA <=> trans,cis-Lauro-2,6-dienoyl-CoA (R04756, EC 5.3.3.8). Catalysed by Delta3-Delta2-enoyl-CoA isomerase: 111003744; Delta3-Delta2-enoyl-CoA isomerase: Dci (110992199).
* Primary alcohol <=> Aldehyde. Primary alcohol + NAD+ <=> Aldehyde + NADH + H+ (R00623, EC 1.1.1.1). Catalysed by S-(hydroxymethyl)glutathione dehydrogenase / alcohol dehydrogenase: Fdh (111003443).
* Aldehyde <=> Fatty acid. Aldehyde + NAD+ + H2O <=> Fatty acid + NADH + H+ (R00631, EC 1.2.1.3). Catalysed by aldehyde dehydrogenase (NAD+): 111000584, 111003208, 111003209, 110992247, 110997655; aldehyde dehydrogenase family 7 member A1: Aldh7A1 (110996914).

The pathway described above: Fatty acid degradation - Pieris rapae (cabbage white)
KEGG pathway prap00071
Class: Metabolism > Lipid metabolism

## Modules complete in this genome
* beta-Oxidation, acyl-CoA synthesis (M00086)
* beta-Oxidation (M00087)
